One subsystem of 754.3 (emmamglass/ProbioticsAndWomensHealth), a genome-scale metabolic model of Pasteurella dagmatis: 10 reactions and 3 genes.
The model file names no subsystems; reactions are grouped by the subsystem or pathway that their identifiers have in BiGG, VMH, KEGG or MetaCyc, so a group may be only a fragment of its pathway.
The model names genes by KEGG entries, such as dex:HWD60_13890. These are probably homologs, not this organism's own genes.

- Methacrylyl-CoA + H2O <=> (S)-3-Hydroxyisobutyryl-CoA in the cytosol. (S)-3-Hydroxyisobutyryl-CoA hydro-lyase (EC 4.2.1.17), encoded by dex:HWD60_13890.
- Dimethylacryloyl-CoA + H2O <=> 3-Hydroxyisovaleryl-CoA in the cytosol. Enoyl-Coa Hydratase, 3-Hydroxyisovaleryl-Coa Forming (EC 4.2.1.17), encoded by dex:HWD60_13890.
- 2-methyl-3-hydroxy-butyryl-CoA <=> Tiglyl-CoA + H2O in the cytosol. Unsaturated Acyl-Coa Hydratase (EC 4.2.1.17), encoded by dex:HWD60_13890.
- 2-Oxoglutarate + L-Valine <=> L-Glutamate + 3-Methyl-2-oxobutanoate in the cytosol. Valine Transaminase (EC 2.6.1.42, 2.6.1.6), encoded by pdag:4362423_00907.
- L-Isoleucine + 2-Oxoglutarate <=> L-Glutamate + 3MOP in the cytosol. Isoleucine Transaminase (EC 2.6.1.42), encoded by pdag:4362423_00907.
- L-Leucine + 2-Oxoglutarate <=> L-Glutamate + 4MOP in the cytosol. BRANCHED-CHAINAMINOTRANSFERLEU-RXN (EC 2.6.1.42, 2.6.1.6, 2.6.1.67), encoded by pdag:4362423_00907.
- 4MOP + TPP + H+ <=> 3-Methyl-1-hydroxybutyl-TPP + CO2 in the cytosol. 3-methyl-2-oxobutanoate dehydrogenase, 4-Methyl-2-oxopentanoate transforming (EC 1.2.4.4), encoded by vbs:EGM51_15505.
- 3MOP + TPP + H+ <=> 2-Methyl-1-hydroxybutyl-TPP + CO2 in the cytosol. 3-methyl-2-oxobutanoate dehydrogenase, 3-Methyl-2-oxopentanoate transforming (EC 1.2.4.4), encoded by vbs:EGM51_15505.
- TPP + H+ + 3-Methyl-2-oxobutanoate <=> CO2 + 2-Methyl-1-hydroxypropyl-TPP in the cytosol. 3-methyl-2-oxobutanoate dehydrogenase (EC 1.2.4.4), encoded by vbs:EGM51_15505.
- 2-Methyl-1-hydroxypropyl-TPP + Lipoamide <=> TPP + S-(2-Methylpropionyl)-dihydrolipoamide in the cytosol. 3-methyl-2-oxobutanoate dehydrogenase, 2-Methyl-1-hydroxypropyl-ThPP transforming (EC 1.2.4.4), encoded by vbs:EGM51_15505.

Genes: vbs:EGM51_15505, dex:HWD60_13890, pdag:4362423_00907

Subsystem: Valine, leucine and isoleucine degradation